NAD(+) biosynthesis in Streptomyces alboniger

Class: Cofactor biosynthesis. Proteins placed by automatic annotation (unreviewed entries).

Sub-pathway: iminoaspartate from L-aspartate (oxidase route)
Step 1 of 1: L-aspartate oxidase (EC 1.4.3.16). Genes: CP975_19775 (A0A5J6HGP7)
  L-aspartate + O2 = iminosuccinate + H2O2 [RHEA:25876]

Sub-pathway: nicotinate D-ribonucleotide from nicotinate
Step 1 of 1: nicotinate phosphoribosyltransferase (EC 6.3.4.21). Genes: CP975_13125 (A0A5J6HGC8)
  5-phospho-alpha-D-ribose 1-diphosphate + nicotinate + ATP + H2O = nicotinate beta-D-ribonucleotide + ADP + phosphate + diphosphate [RHEA:36163]

Sub-pathway: quinolinate from L-kynurenine
Step 2 of 3: kynureninase (EC 3.7.1.3). Genes: kynU (CP975_18585, A0A5J6HIA0)
  3-hydroxy-L-kynurenine + H2O = 3-hydroxyanthranilate + L-alanine + H(+) [RHEA:25143]
  L-kynurenine + H2O = anthranilate + L-alanine + H(+) [RHEA:16813]

Sub-pathway: quinolinate from iminoaspartate
Step 1 of 1: quinolinate synthase (EC 2.5.1.72). Genes: nadA (CP975_09510, A0A5J6HH15)
  iminosuccinate + dihydroxyacetone phosphate = quinolinate + phosphate + 2 H2O + H(+) [RHEA:25888]

Sub-pathway: nicotinate D-ribonucleotide from quinolinate
Step 1 of 1: nicotinate-nucleotide diphosphorylase (carboxylating) (EC 2.4.2.19). Genes: CP975_19780 (A0A5J6HMB5)
  nicotinate beta-D-ribonucleotide + CO2 + diphosphate = quinolinate + 5-phospho-alpha-D-ribose 1-diphosphate + 2 H(+) [RHEA:12733]

Sub-pathway: deamido-NAD(+) from nicotinate D-ribonucleotide
Step 1 of 1: nicotinate-nucleotide adenylyltransferase (EC 2.7.7.18). Genes: nadD (CP975_11695, A0A5J6HCZ8)
  nicotinate beta-D-ribonucleotide + ATP + H(+) = deamido-NAD(+) + diphosphate [RHEA:22860]

Sub-pathway: NAD(+) from deamido-NAD(+) (L-Gln route)
Step 1 of 1: NAD(+) synthase (glutamine-hydrolyzing) (EC 6.3.5.1). Genes: nadE (CP975_09935, A0A5J6HH88)
  deamido-NAD(+) + L-glutamine + ATP + H2O = L-glutamate + AMP + diphosphate + NAD(+) + H(+) [RHEA:24384]
